# Phytohormone action > gibberellin > biosynthesis > gibberellin 20-oxidase

Organism: Cucumis sativus L.
Source: MapMan bin assignment (PLAZA 5.0)

Genes assigned to this bin (5):
CsaV3_6G041260, CsaV3_5G005560, CsaV3_3G016600, CsaV3_6G005990, CsaV3_6G031260

Identifier: 11.6.1.5
Parent bin: Phytohormone action > gibberellin > biosynthesis
